Coenzyme F420 biosynthesis in Natronorubrum aibiense

Class: Cofactor biosynthesis. Proteins placed by automatic annotation (unreviewed entries).

Member: coenzyme F420-0:L-glutamate ligase (EC 6.3.2.31); coenzyme F420-1:gamma-L-glutamate ligase (EC 6.3.2.34). Genes: cofE (GCU68_07735, A0A5P9P2R1)
  oxidized coenzyme F420-0 + GTP + L-glutamate = oxidized coenzyme F420-1 + GDP + phosphate + H(+) [RHEA:30555]
  oxidized coenzyme F420-1 + GTP + L-glutamate = oxidized coenzyme F420-2 + GDP + phosphate + H(+) [RHEA:30523]
Member: 2-phospho-L-lactate guanylyltransferase (EC 2.7.7.68). Genes: cofC (GCU68_09395, A0A5P9P3J3)
  (2S)-2-phospholactate + GTP + H(+) = (2S)-lactyl-2-diphospho-5'-guanosine + diphosphate [RHEA:63424]
Member: 2-phospho-L-lactate transferase (EC 2.7.8.28). Genes: cofD (GCU68_14710, A0A5P9P692)
  (2S)-lactyl-2-diphospho-5'-guanosine + 7,8-didemethyl-8-hydroxy-5-deazariboflavin = oxidized coenzyme F420-0 + GMP + H(+) [RHEA:63444]
